Cofactor transport in Sorghum bicolor

Organism: Sorghum bicolor. PlantSEED functional roles with their genes and reactions; genes were assigned by protein similarity to curated Arabidopsis enzymes.

Tetrahydrofolate transport
  genes: Sobic.001G058600, Sobic.001G101100, Sobic.002G048700, Sobic.006G219300
  Tetrahydrofolate [inside] <=> Tetrahydrofolate [outside]
5-Methylenetetrahydrofolate transport
  genes: Sobic.001G058600, Sobic.001G101100, Sobic.002G048700, Sobic.006G219300
  5-10-Methylenetetrahydrofolate [inside] <=> 5-10-Methylenetetrahydrofolate [outside]
5-Methyltetrahydrofolate transport
  genes: Sobic.001G058600, Sobic.001G101100, Sobic.002G048700, Sobic.006G219300
  5-Methyltetrahydrofolate [inside] <=> 5-Methyltetrahydrofolate [outside]
10-Formyltetrahydrofolate transport
  genes: Sobic.001G058600, Sobic.001G101100, Sobic.002G048700, Sobic.006G219300
  10-Formyltetrahydrofolate [inside] <=> 10-Formyltetrahydrofolate [outside]
5-Formyltetrahydrofolate transport
  genes: Sobic.001G058600, Sobic.001G101100, Sobic.002G048700, Sobic.006G219300
  5-Formyltetrahydrofolate [inside] <=> 5-Formyltetrahydrofolate [outside]
5-Methylenyltetrahydrofolate transport
  genes: Sobic.001G058600, Sobic.001G101100, Sobic.002G048700, Sobic.006G219300
  5-10-Methenyltetrahydrofolate [inside] <=> 5-10-Methenyltetrahydrofolate [outside]

Class: Cofactors; Transport